Protein lipoylation via endogenous pathway in Mizuhopecten yessoensis

Class: Protein modification. Proteins placed by automatic annotation (unreviewed entries).

Sub-pathway: protein N(6)-(lipoyl)lysine from octanoyl-[acyl-carrier-protein]
Step 2 of 2: lipoyl synthase (EC 2.8.1.8). Genes: KP79_PYT12437 (A0A210QJK0)
  [[Fe-S] cluster scaffold protein carrying a second [4Fe-4S](2+) cluster] + N(6)-octanoyl-L-lysyl-[protein] + 2 oxidized [2Fe-2S]-[ferredoxin] + 2 S-adenosyl-L-methionine + 4 H(+) = [[Fe-S] cluster scaffold protein] + N(6)-[(R)-dihydrolipoyl]-L-lysyl-[protein] + 4 Fe(3+) + 2 hydrogen sulfide + 2 5'-deoxyadenosine + 2 L-methionine + 2 reduced [2Fe-2S]-[ferredoxin] [RHEA:16585]

Not placed at a step:
Other members. Genes: KP79_PYT20481 (A0A210Q6R7)
